One subsystem of EMBL GEMs Chitinophaga niabensis DSM 24787, a genome-scale metabolic model of Chitinophaga niabensis DSM 24787: 3 reactions and 1 gene.
The model file names no subsystems; reactions are grouped by the subsystem or pathway that their identifiers have in BiGG, VMH, KEGG or MetaCyc, so a group may be only a fragment of its pathway.

1. 4 carboxy 2 hydroxymuconate 6 semialdehyde dehydrogenase, EC 1.2.1.60
   H2O + NAD+ + 2-Hydroxy-5-carboxymethylmuconate-Semialdehyde => 2 H+ + NADH + 5-Carboxymethyl-2-hydroxymuconate  (cytosol)

2. 2-hydroxyhepta-2,4-diene-1,7-dioate isomerase
   2-Hydroxyhepta-2-4-dienedioate <=> 2-Oxohept-3-ene-1,7-dioate  (cytosol)
   Genes: WP_074242997.1

3. 2-oxo-hept-3-ene-1,7-dioate hydratase, EC 4.2.1.-
   H2O + 2-Oxohept-3-ene-1,7-dioate => 2,4-Dihydroxyhept-2-enedioate  (cytosol)

Subsystem: Tyrosine metabolism